A KEGG organism pathway
Organism: Cytobacillus oceanisediminis (Prokaryotes > Bacteria > Bacilli > Cytobacillus)
Projected from a reference pathway through KEGG orthologs, so not all of it need apply to this organism.

Reaction sequence 1:
Step 1: UMP <=> UDP. ATP + UMP <=> ADP + UDP (R00158, EC 2.7.4.22). Catalysed by uridylate kinase: pyrH (A361_09860).
Step 2: UDP <=> UTP. ATP + UDP <=> ADP + UTP (R00156, EC 2.7.4.6). Catalysed by nucleoside-diphosphate kinase: A361_19465.
Step 3: UTP => CTP. ATP + UTP + Ammonia <=> ADP + Orthophosphate + CTP (R00571, EC 6.3.4.2). Catalysed by CTP synthase: A361_26120. Alternatively: ATP + UTP + L-Glutamine + H2O <=> ADP + Orthophosphate + CTP + L-Glutamate (R00573, EC 6.3.4.2). Catalysed by CTP synthase: A361_26120.
Step 4: CTP <=> CDP. ATP + CDP <=> ADP + CTP (R00570, EC 2.7.4.6). Catalysed by nucleoside-diphosphate kinase: A361_19465.

Reaction sequence 2:
Step 1: ADP => dADP. dADP + Thioredoxin disulfide + H2O <=> Thioredoxin + ADP (R02017, EC 1.17.4.1). Catalysed by ribonucleoside-diphosphate reductase alpha chain: A361_18270, A361_20300; ribonucleoside-diphosphate reductase beta chain: A361_18265.
Step 2: dADP => dATP. ATP + dADP <=> ADP + dATP (R01137, EC 2.7.4.6). Catalysed by nucleoside-diphosphate kinase: A361_19465.
Step 3: New starting compound: GDP => dGDP. dGDP + Thioredoxin disulfide + H2O <=> GDP + Thioredoxin (R02019, EC 1.17.4.1). Catalysed by ribonucleoside-diphosphate reductase alpha chain: A361_18270, A361_20300; ribonucleoside-diphosphate reductase beta chain: A361_18265.
Step 4: dGDP => dGTP. ATP + dGDP <=> ADP + dGTP (R01857, EC 2.7.4.6). Catalysed by nucleoside-diphosphate kinase: A361_19465.
Step 5: New starting compound: CDP => dCDP. dCDP + Thioredoxin disulfide + H2O <=> Thioredoxin + CDP (R02024, EC 1.17.4.1). Catalysed by ribonucleoside-diphosphate reductase alpha chain: A361_18270, A361_20300; ribonucleoside-diphosphate reductase beta chain: A361_18265.
Step 6: dCDP <=> dCTP. ATP + dCDP <=> ADP + dCTP (R02326, EC 2.7.4.6). Catalysed by nucleoside-diphosphate kinase: A361_19465.
Step 7: New starting compound: UDP => dUDP. dUDP + Thioredoxin disulfide + H2O <=> Thioredoxin + UDP (R02018, EC 1.17.4.1). Catalysed by ribonucleoside-diphosphate reductase alpha chain: A361_18270, A361_20300; ribonucleoside-diphosphate reductase beta chain: A361_18265.
Step 8: dUDP <=> dUTP. ATP + dUDP <=> ADP + dUTP (R02331, EC 2.7.4.6). Catalysed by nucleoside-diphosphate kinase: A361_19465.

Reaction sequence 3:
Step 1: L-Glutamine => Carbamoyl phosphate. 2 ATP + L-Glutamine + HCO3- + H2O <=> 2 ADP + Orthophosphate + L-Glutamate + Carbamoyl phosphate (R00575, EC 6.3.5.5). Catalysed by carbamoyl-phosphate synthase large subunit: A361_07420, A361_09350; carbamoyl-phosphate synthase small subunit: A361_07415, A361_09345.
Step 2: Carbamoyl phosphate => N-Carbamoyl-L-aspartate. Carbamoyl phosphate + L-Aspartate <=> Orthophosphate + N-Carbamoyl-L-aspartate (R01397, EC 2.1.3.2). Catalysed by aspartate carbamoyltransferase catalytic subunit: A361_09335.
Step 3: N-Carbamoyl-L-aspartate <=> (S)-Dihydroorotate. (S)-Dihydroorotate + H2O <=> N-Carbamoyl-L-aspartate (R01993, EC 3.5.2.3). Catalysed by dihydroorotase: A361_09340.
Step 4: (S)-Dihydroorotate <=> Orotate. (S)-Dihydroorotate + NAD+ <=> Orotate + H+ + NADH (R01869, EC 1.3.1.14). Catalysed by dihydroorotate dehydrogenase electron transfer subunit: A361_09355; dihydroorotate dehydrogenase (NAD+) catalytic subunit: A361_09360.
Step 5: Orotate + 5-Phospho-alpha-D-ribose 1-diphosphate <=> Orotidine 5'-phosphate. Orotidine 5'-phosphate + Diphosphate <=> Orotate + 5-Phospho-alpha-D-ribose 1-diphosphate (R01870, EC 2.4.2.10). Catalysed by orotate phosphoribosyltransferase: A361_09370.
Step 6: Orotidine 5'-phosphate => UMP. Orotidine 5'-phosphate <=> UMP + CO2 (R00965, EC 4.1.1.23). Catalysed by orotidine-5'-phosphate decarboxylase: A361_09365.

Reaction sequence 4 (genes listed for only part of it):
Step 1: UDP => dUDP. Reaction R02018 (A361_18270, A361_20300, A361_18265), as in step 7 of reaction sequence 2.
Step 2: dUDP <=> dUTP. Reaction R02331 (A361_19465), as in step 8 of reaction sequence 2.
Step 3: dUTP => dUMP. Reaction R02100. No gene is listed for this step.
Step 4: dUMP => dTMP. dUMP + 5,10-Methylenetetrahydrofolate <=> Dihydrofolate + dTMP (R02101, EC 2.1.1.45). Catalysed by thymidylate synthase: A361_18830.
Step 5: dTMP => dTDP. ATP + dTMP <=> ADP + dTDP (R02094, EC 2.7.4.9). Catalysed by dTMP kinase: A361_00205.
Step 6: dTDP <=> dTTP. ATP + dTDP <=> ADP + dTTP (R02093, EC 2.7.4.6). Catalysed by nucleoside-diphosphate kinase: A361_19465.

Further reactions:
3-Ureidopropionate => beta-Alanine. 3-Ureidopropionate + H2O <=> beta-Alanine + CO2 + Ammonia (R00905, EC 3.5.1.6). Catalysed by beta-ureidopropionase / N-carbamoyl-L-amino-acid hydrolase: A361_03275, A361_04815, A361_15220, A361_25325.
(R)-3-Ureidoisobutyrate => (R)-3-Amino-2-methylpropanoate. (R)-3-Ureidoisobutyrate + H2O <=> (R)-3-Amino-2-methylpropanoate + CO2 + Ammonia (R04666, EC 3.5.1.6). Catalysed by beta-ureidopropionase / N-carbamoyl-L-amino-acid hydrolase: A361_03275, A361_04815, A361_15220, A361_25325.
Uracil => UMP. UMP + Diphosphate <=> Uracil + 5-Phospho-alpha-D-ribose 1-diphosphate (R00966, EC 2.4.2.9). Catalysed by uracil phosphoribosyltransferase: upp (A361_25915); pyrimidine operon attenuation protein / uracil phosphoribosyltransferase: A361_09325.
UMP => Uridine. UMP + H2O <=> Uridine + Orthophosphate (R00963, EC 3.1.3.5). Catalysed by 5'-nucleotidase: A361_02645; 2',3'-cyclic-nucleotide 2'-phosphodiesterase / 3'-nucleotidase / 5'-nucleotidase: A361_05190.
Uridine => UMP. ATP + Uridine <=> ADP + UMP (R00964, EC 2.7.1.48). Catalysed by uridine kinase: A361_21360.
Uracil <=> Pseudouridine 5'-phosphate. Uracil + D-Ribose 5-phosphate <=> Pseudouridine 5'-phosphate + H2O (R01055, EC 4.2.1.70). Catalysed by pseudouridylate synthase: A361_05605.
Uridine => UMP. UTP + Uridine <=> UDP + UMP (R00967). Catalysed by uridine kinase: A361_21360.
Uridine => UMP. GTP + Uridine <=> GDP + UMP (R00968, EC 2.7.1.48). Catalysed by uridine kinase: A361_21360.
Uridine => UMP. ITP + Uridine <=> IDP + UMP (R00970). Catalysed by uridine kinase: A361_21360.
Uridine <=> Uracil. Uridine + Orthophosphate <=> Uracil + alpha-D-Ribose 1-phosphate (R01876, EC 2.4.2.2). Catalysed by pyrimidine-nucleoside phosphorylase: deoA (A361_19835).
Uridine => UMP. dGTP + Uridine <=> dGDP + UMP (R01880). Catalysed by uridine kinase: A361_21360.
Uridine => UMP. dTTP + Uridine <=> dTDP + UMP (R02097). Catalysed by uridine kinase: A361_21360.
Uridine => UMP. dCTP + Uridine <=> dCDP + UMP (R02327). Catalysed by uridine kinase: A361_21360.
Uridine => UMP. dUTP + Uridine <=> dUDP + UMP (R02332). Catalysed by uridine kinase: A361_21360.
dUMP => dUDP. ATP + dUMP <=> ADP + dUDP (R02098, EC 2.7.4.9). Catalysed by dTMP kinase: A361_00205.
dUMP => Deoxyuridine. dUMP + H2O <=> Deoxyuridine + Orthophosphate (R02102, EC 3.1.3.5). Catalysed by 5'-nucleotidase: A361_02645; 2',3'-cyclic-nucleotide 2'-phosphodiesterase / 3'-nucleotidase / 5'-nucleotidase: A361_05190.
Deoxyuridine => dUMP. ATP + Deoxyuridine <=> ADP + dUMP (R02099, EC 2.7.1.21). Catalysed by thymidine kinase: A361_26010.
Deoxyuridine <=> Uracil. Deoxyuridine + Orthophosphate <=> Uracil + 2-Deoxy-D-ribose 1-phosphate (R02484, EC 2.4.2.2). Catalysed by pyrimidine-nucleoside phosphorylase: deoA.
dTMP => Thymidine. dTMP + H2O <=> Thymidine + Orthophosphate (R01569, EC 3.1.3.5). Catalysed by 5'-nucleotidase: A361_02645; 2',3'-cyclic-nucleotide 2'-phosphodiesterase / 3'-nucleotidase / 5'-nucleotidase: A361_05190.
Thymidine => dTMP. ATP + Thymidine <=> ADP + dTMP (R01567, EC 2.7.1.21). Catalysed by thymidine kinase: A361_26010.
Thymidine <=> Thymine + 2-Deoxy-D-ribose 1-phosphate. Thymidine + Orthophosphate <=> Thymine + 2-Deoxy-D-ribose 1-phosphate (R01570, EC 2.4.2.2). Catalysed by pyrimidine-nucleoside phosphorylase: deoA.
dTTP => dTMP. dTTP + H2O <=> dTMP + Diphosphate (R11323, EC 3.6.1.-). Catalysed by nucleoside triphosphate pyrophosphatase: A361_21715.
UTP => UMP. UTP + H2O <=> UMP + Diphosphate (R00662, EC 3.6.1.-). Catalysed by nucleoside triphosphate pyrophosphatase: A361_21715.
CTP => CMP. CTP + H2O <=> CMP + Diphosphate (R00515, EC 3.6.1.-). Catalysed by nucleoside triphosphate pyrophosphatase: A361_21715.
Cytosine => Uracil. Cytosine + H2O <=> Uracil + Ammonia (R00974, EC 3.5.4.1). Catalysed by cytosine/creatinine deaminase: A361_25295.
Cytosine <=> Cytidine. Cytidine + Orthophosphate <=> Cytosine + alpha-D-Ribose 1-phosphate (R02296, EC 2.4.2.2). Catalysed by pyrimidine-nucleoside phosphorylase: deoA.
Cytidine => CMP. ATP + Cytidine <=> ADP + CMP (R00513, EC 2.7.1.48). Catalysed by uridine kinase: A361_21360.
CMP => Cytidine. CMP + H2O <=> Cytidine + Orthophosphate (R00511, EC 3.1.3.5). Catalysed by 5'-nucleotidase: A361_02645; 2',3'-cyclic-nucleotide 2'-phosphodiesterase / 3'-nucleotidase / 5'-nucleotidase: A361_05190.
Cytidine => CMP. UTP + Cytidine <=> UDP + CMP (R00516). Catalysed by uridine kinase: A361_21360.
CMP <=> CDP. ATP + CMP <=> ADP + CDP (R00512, EC 2.7.4.25). Catalysed by CMP/dCMP kinase: A361_19560.
dCMP => dUMP. dCMP + H2O <=> dUMP + Ammonia (R01663, EC 3.5.4.12). Catalysed by dCMP deaminase: A361_21245.
dCMP => Deoxycytidine. dCMP + H2O <=> Deoxycytidine + Orthophosphate (R01664, EC 3.1.3.5). Catalysed by 5'-nucleotidase: A361_02645; 2',3'-cyclic-nucleotide 2'-phosphodiesterase / 3'-nucleotidase / 5'-nucleotidase: A361_05190.
Deoxycytidine => dCMP. ATP + Deoxycytidine <=> ADP + dCMP (R01666, EC 2.7.1.74). Catalysed by deoxyadenosine/deoxycytidine kinase: A361_00115.
dCMP <=> dCDP. ATP + dCMP <=> ADP + dCDP (R01665, EC 2.7.4.25). Catalysed by CMP/dCMP kinase: A361_19560.
2'-Deoxy-5-hydroxymethylcytidine-5'-diphosphate => 2'-Deoxy-5-hydroxymethylcytidine-5'-triphosphate. 2'-Deoxy-5-hydroxymethylcytidine-5'-diphosphate + ATP <=> 2'-Deoxy-5-hydroxymethylcytidine-5'-triphosphate + ADP (R00139, EC 2.7.4.6). Catalysed by nucleoside-diphosphate kinase: A361_19465.
Deoxycytidine => Deoxyuridine. Deoxycytidine + H2O <=> Deoxyuridine + Ammonia (R02485, EC 3.5.4.5). Catalysed by cytidine deaminase: A361_03330, A361_17350, A361_21095.
Cytidine => CMP. GTP + Cytidine <=> GDP + CMP (R00517, EC 2.7.1.48). Catalysed by uridine kinase: A361_21360.
Cytidine => CMP. dATP + Cytidine <=> dADP + CMP (R01548). Catalysed by uridine kinase: A361_21360.
Cytidine => Uridine. Cytidine + H2O <=> Uridine + Ammonia (R01878, EC 3.5.4.5). Catalysed by cytidine deaminase: A361_03330, A361_17350, A361_21095.
Cytidine => CMP. dGTP + Cytidine <=> dGDP + CMP (R02091). Catalysed by uridine kinase: A361_21360.
Cytidine => CMP. dCTP + Cytidine <=> dCDP + CMP (R02371). Catalysed by uridine kinase: A361_21360.
Cytidine => CMP. dUTP + Cytidine <=> dUDP + CMP (R02372). Catalysed by uridine kinase: A361_21360.
5-Methylcytosine => Thymine. 5-Methylcytosine + H2O <=> Thymine + Ammonia (R01411, EC 3.5.4.1). Catalysed by cytosine/creatinine deaminase: A361_25295.
2',3'-Cyclic UMP => 3'-UMP. 2',3'-Cyclic UMP + H2O <=> 3'-UMP (R03538, EC 3.1.4.16). Catalysed by 2',3'-cyclic-nucleotide 2'-phosphodiesterase / 3'-nucleotidase: A361_08510, A361_13285; 2',3'-cyclic-nucleotide 2'-phosphodiesterase / 3'-nucleotidase / 5'-nucleotidase: A361_05190; 2',3'-cyclic-nucleotide 2'-phosphodiesterase: A361_10095.
3'-UMP => Uridine. 3'-UMP + H2O <=> Uridine + Orthophosphate (R01877, EC 3.1.3.6). Catalysed by 2',3'-cyclic-nucleotide 2'-phosphodiesterase / 3'-nucleotidase: A361_08510, A361_13285; 2',3'-cyclic-nucleotide 2'-phosphodiesterase / 3'-nucleotidase / 5'-nucleotidase: A361_05190.
2',3'-Cyclic CMP => 3'-CMP. 2',3'-Cyclic CMP + H2O <=> 3'-CMP (R03929, EC 3.1.4.16). Catalysed by 2',3'-cyclic-nucleotide 2'-phosphodiesterase / 3'-nucleotidase: A361_08510, A361_13285; 2',3'-cyclic-nucleotide 2'-phosphodiesterase / 3'-nucleotidase / 5'-nucleotidase: A361_05190; 2',3'-cyclic-nucleotide 2'-phosphodiesterase: A361_10095.
3'-CMP => Cytidine. 3'-CMP + H2O <=> Cytidine + Orthophosphate (R02370, EC 3.1.3.6). Catalysed by 2',3'-cyclic-nucleotide 2'-phosphodiesterase / 3'-nucleotidase: A361_08510, A361_13285; 2',3'-cyclic-nucleotide 2'-phosphodiesterase / 3'-nucleotidase / 5'-nucleotidase: A361_05190.

This pathway is Pyrimidine metabolism - Cytobacillus oceanisediminis.
KEGG pathway bon00240
Class: Metabolism > Nucleotide metabolism

Modules complete in this genome:
Pyrimidine ribonucleotide biosynthesis, UMP => UDP/UTP,CDP/CTP (M00052)
Deoxyribonucleotide biosynthesis, ADP/GDP/CDP/UDP => dATP/dGTP/dCTP/dUTP (M00053)
